Lipoprotein biosynthesis (signal peptide cleavage) in Stenotrophomonas acidaminiphila

Class: Protein modification. Proteins placed by automatic annotation (unreviewed entries).

Other members. Genes: lspA (AOT14_12170, A0A0R0DR71)
